L-lysine biosynthesis via DAP pathway in Sphingomonas gilva

Class: Amino-acid biosynthesis. Proteins placed by automatic annotation (unreviewed entries).

Sub-pathway: (S)-tetrahydrodipicolinate from L-aspartate
Step 1 of 4: aspartate kinase (EC 2.7.2.4). Genes: D1610_13625 (A0A396S095)
  L-aspartate + ATP = 4-phospho-L-aspartate + ADP [RHEA:23776]
Step 2 of 4: aspartate-semialdehyde dehydrogenase (EC 1.2.1.11). Genes: asd (D1610_11220, A0A396RLP1)
  L-aspartate 4-semialdehyde + phosphate + NADP(+) = 4-phospho-L-aspartate + NADPH + H(+) [RHEA:24284]
Step 3 of 4: 4-hydroxy-tetrahydrodipicolinate synthase (EC 4.3.3.7). Genes: dapA (D1610_15025, A0A396RJU1)
  L-aspartate 4-semialdehyde + pyruvate = (2S,4S)-4-hydroxy-2,3,4,5-tetrahydrodipicolinate + H2O + H(+) [RHEA:34171]
Step 4 of 4: 4-hydroxy-tetrahydrodipicolinate reductase (EC 1.17.1.8). Genes: dapB (D1610_03050, A0A396RRS6)
  (S)-2,3,4,5-tetrahydrodipicolinate + NADP(+) + H2O = (2S,4S)-4-hydroxy-2,3,4,5-tetrahydrodipicolinate + NADPH + H(+) [RHEA:35331]
  (S)-2,3,4,5-tetrahydrodipicolinate + NAD(+) + H2O = (2S,4S)-4-hydroxy-2,3,4,5-tetrahydrodipicolinate + NADH + H(+) [RHEA:35323]

Sub-pathway: LL-2,6-diaminopimelate from (S)-tetrahydrodipicolinate (succinylase route)
Step 1 of 3: 2,3,4,5-tetrahydropyridine-2,6-dicarboxylate N-succinyltransferase (EC 2.3.1.117). Genes: dapD (D1610_05720, A0A396RNK7)
  (S)-2,3,4,5-tetrahydrodipicolinate + succinyl-CoA + H2O = (S)-2-succinylamino-6-oxoheptanedioate + CoA [RHEA:17325]
Step 3 of 3: succinyl-diaminopimelate desuccinylase (EC 3.5.1.18). Genes: dapE (D1610_16485, A0A396RJW7)
  N-succinyl-(2S,6S)-2,6-diaminopimelate + H2O = (2S,6S)-2,6-diaminopimelate + succinate [RHEA:22608]

Sub-pathway: DL-2,6-diaminopimelate from LL-2,6-diaminopimelate
Step 1 of 1: diaminopimelate epimerase (EC 5.1.1.7). Genes: dapF (D1610_01425, A0A396RR26)
  (2S,6S)-2,6-diaminopimelate = meso-2,6-diaminopimelate [RHEA:15393]

Sub-pathway: L-lysine from DL-2,6-diaminopimelate
Step 1 of 1: diaminopimelate decarboxylase (EC 4.1.1.20). Genes: lysA (D1610_09745, A0A396RMU8)
  meso-2,6-diaminopimelate + H(+) = L-lysine + CO2 [RHEA:15101]
